Pathway: escitalopram pharmacodynamics pathway
Species: Chlorocebus sabaeus
Database: Rat Genome Database Pathway Ontology annotations
Description: The pathway of escitalopram-target interaction and of the biochemical or physiological responses to drug. The drug is used in the treatment of major depressive disorders and its effect results from selective inhibition of serotonin reuptake. Genetic variations can cause differences in the response of the organism to the drug.
Identifier: PW:0002051
Parent terms: is a escitalopram drug pathway
Evidence codes: ISO sequence orthology

Genes annotated directly: ISO from SMPDB (30):
- KCNIP2 (potassium voltage-gated channel interacting protein 2)
- POMC (proopiomelanocortin)
- KCND2 (potassium voltage-gated channel subfamily D member 2)
- ATP1A3 (ATPase Na+/K+ transporting subunit alpha 3)
- ATP1B1 (ATPase Na+/K+ transporting subunit beta 1)
- ATP1B2 (ATPase Na+/K+ transporting subunit beta 2)
- CHRNB2 (cholinergic receptor nicotinic beta 2 subunit)
- SCN1B (sodium voltage-gated channel beta subunit 1)
- CACNB1 (calcium voltage-gated channel auxiliary subunit beta 1)
- DRD1 (dopamine receptor D1)
- ATP1A4 (ATPase Na+/K+ transporting subunit alpha 4)
- SLC6A4 (solute carrier family 6 member 4)
- ATP1B4 (ATPase Na+/K+ transporting family member beta 4)
- ATP1B3 (ATPase Na+/K+ transporting subunit beta 3)
- SCN10A (sodium voltage-gated channel alpha subunit 10)
- ATP1A1 (ATPase Na+/K+ transporting subunit alpha 1)
- CACNA1A (calcium voltage-gated channel subunit alpha1 A)
- ADRA1A (adrenoceptor alpha 1A)
- CACNA2D2 (calcium voltage-gated channel auxiliary subunit alpha2delta 2)
- OPRM1 (opioid receptor mu 1)
- FXYD2 (FXYD domain containing ion transport regulator 2)
- ATP1A2 (ATPase Na+/K+ transporting subunit alpha 2)
- HTR1A (5-hydroxytryptamine receptor 1A)
- CHRNA4 (cholinergic receptor nicotinic alpha 4 subunit)
- PCSK2 (proprotein convertase subtilisin/kexin type 2)
- GRIN2A (glutamate ionotropic receptor NMDA type subunit 2A)
- GRIN1 (glutamate ionotropic receptor NMDA type subunit 1)
- GRIN3A (glutamate ionotropic receptor NMDA type subunit 3A)
- SLC6A3 (solute carrier family 6 member 3)
- SLC6A2 (solute carrier family 6 member 2)
